# One carbon pool by folate - Pediococcus siamensis
KEGG pathway psis00670
Organism: Pediococcus siamensis (Prokaryotes > Bacteria > Bacilli > Pediococcus)
Projected from a reference pathway through KEGG orthologs, so not all of it need apply to this organism.
Only part of this genome's gene assignments is listed here.
Class: Metabolism > Metabolism of cofactors and vitamins

Reactions:
- Tetrahydrofolate <=> 5,10-Methylenetetrahydrofolate. 5,10-Methylenetetrahydrofolate + Glycine + H2O <=> Tetrahydrofolate + L-Serine (R00945, EC 2.1.2.1). Catalysed by glycine hydroxymethyltransferase: glyA (ACLJJ6_02985).
- L-Methionine => S-Adenosyl-L-methionine. Orthophosphate + Diphosphate + S-Adenosyl-L-methionine <=> ATP + L-Methionine + H2O (R00177, EC 2.5.1.6). Catalysed by S-adenosylmethionine synthetase: metK (ACLJJ6_06080).
